AGORA2 Bradyrhizobium japonicum WSM2793: genome-scale metabolic model of Bradyrhizobium japonicum WSM2793 (version 2.01)
AGORA2 reconstructs the metabolism of human-associated microbes: drafts from KBase/ModelSEED refined with the DEMETER pipeline (Heinken et al. 2023, PMID 36658342).

The model has 1567 reactions, 1378 metabolites and 1309 genes. Metabolites by compartment: cytosol 1130, extracellular space 124, periplasm 124.

Subsystems (reactions, genes):
- Transport, periplasmatic: 250, 0
- Glycerophospholipid metabolism: 163, 22
- Fatty acid synthesis: 157, 97
- Exchange/demand reaction: 137, 108
- Nucleotide interconversion: 52, 74
- Valine, leucine, and isoleucine metabolism: 45, 72
- Cell wall biosynthesis: 36, 30
- Vitamin B12 metabolism: 31, 31
- Lipopolysaccharide biosynthesis: 30, 13
- Pentose phosphate pathway: 29, 46
- Glycolysis/gluconeogenesis: 28, 47
- Arginine and proline metabolism: 26, 35
- Reactions with no subsystem: 24, 30
- Folate metabolism: 23, 30
- Methionine and cysteine metabolism: 22, 45
- Glycine, serine, alanine, and threonine metabolism: 22, 45
- Citric acid cycle: 21, 33
- Glyoxylate and dicarboxylate metabolism: 20, 30
- Phenylalanine metabolism: 18, 33
- Peptide metabolism: 18, 4
- Histidine metabolism: 18, 27
- Terpenoid backbone biosynthesis: 17, 10
- Pyruvate metabolism: 16, 32
- Tyrosine metabolism: 15, 26
- Starch and sucrose metabolism: 15, 15
- NAD metabolism: 15, 18
- Ubiquinone and other terpenoid-quinone biosynthesis: 14, 7
- Vitamin B6 metabolism: 14, 29
- Pyrimidine catabolism: 14, 10
- Nitrogen metabolism: 13, 11
- Thiamine metabolism: 12, 18
- Vitamin B2 metabolism: 12, 16
- Lysine metabolism: 11, 19
- Tryptophan metabolism: 11, 25
- CoA synthesis: 11, 18
- Purine synthesis: 11, 13
- Pentose and glucuronate interconversions: 10, 11
- Butanoate metabolism: 10, 32
- Alanine and aspartate metabolism: 10, 29
- Fatty acid oxidation: 9, 21
- Aminosugar metabolism: 9, 21
- Glutamate metabolism: 9, 12
- Pyrimidine synthesis: 9, 14
- Heme synthesis: 9, 9
- Fructose and mannose metabolism: 9, 13
- Glutathione metabolism: 8, 14
- Propanoate metabolism: 8, 44
- Urea cycle: 8, 10
- Benzoate degradation: 7, 20
- Biotin metabolism: 7, 19
- Sulfur metabolism: 7, 24
- Purine catabolism: 6, 13
- Galactose metabolism: 6, 17
- Ascorbate and aldarate metabolism: 5, 4
- Beta-alanine metabolism: 5, 8
- Drug metabolism: 5, 1
- Inositol phosphate metabolism: 5, 4
- Unassigned: 5, 7
- Naphthalene degradation: 4, 4
- Nucleotide salvage pathway: 3, 4
- Cholesterol metabolism: 3, 4
- Polycyclic aromatic hydrocarbon degradation: 2, 3
- Aminobenzoate degradation: 2, 8
- Transport, extracellular: 2, 2
- Nucleotide sugar metabolism: 2, 8
- Tetrahydrobiopterin metabolism: 2, 3
- ROS detoxification: 2, 5
- Others: 2, 4
- Carbon fixation pathways in prokaryotes: 1, 31
- tRNA Charging: 1, 1
- Miscellaneous: 1, 4
- Biosynthesis of siderophore group nonribosomal peptides: 1, 3
- Oxidative phosphorylation: 1, 1
- Carbon fixation in photosynthetic organisms: 1, 2